# Folate transport and metabolism - Moraxella canis
KEGG pathway mcah04981
Organism: Moraxella canis (Prokaryotes > Bacteria > other Gammaproteobacteria > Moraxella)
Genes are placed on KEGG's reference pathway by orthology. The organism may not use every step.
Only part of this genome's gene assignments is listed here.
Class: Organismal Systems > Digestive system

Genes:
* metH (U0021_01675): 5-methyltetrahydrofolate--homocysteine methyltransferase [K00548; EC 2.1.1.13]
* glyA (U0021_03570): glycine hydroxymethyltransferase [K00600; EC 2.1.2.1]
